MapMan bin: DNA damage response > base excision repair (BER) > uracil repair DNA glycosylase (UNG)
Species: Cardamine hirsuta
Database: MapMan bin assignment (PLAZA 5.0)
Identifier: 14.5.9
Parent bin: DNA damage response > base excision repair (BER)

Genes assigned to this bin (1):
- CARHR094010
